1-deoxy-D-xylulose 5-phosphate biosynthesis in Streptococcus gallolyticus

Class: Metabolic intermediate biosynthesis. Proteins placed by automatic annotation (unreviewed entries).

Other members. Genes: SAMN05660328_103144 (A0A1I7HJ56)
